Biotin metabolism - Neorhizobium sp. SOG26
KEGG pathway neo00780
Organism: Neorhizobium sp. SOG26 (Prokaryotes > Bacteria > Alphaproteobacteria > Neorhizobium)
The steps and any description are KEGG's general ones. This genome's genes are matched to them by orthology.
Class: Metabolism > Metabolism of cofactors and vitamins

Biotin (vitamin H or vitamin B7) is the essential cofactor of biotin-dependent carboxylases, such as pyruvate carboxylase and acetyl-CoA carboxylase. Mammals cannot synthesize biotin, while in bacteria, fungi, and plants it is synthesized from pimelate thioester through different pathways. In E. coli and many organisms, pimelate thioester is derived from malonyl-ACP. The pathway starts with the methylation to malonyl-ACP methyl ester, followed by the fatty acid chain elongation cycle to form pimeloyl-ACP methyl ester, which is then demethylated to form pimeloyl-ACP. Pimeloyl-ACP is converted to biotin through the final four steps in the biotin bicyclic ring assembly, which are conserved among biotin-producing organisms. In B. subtilis, biotin is derived from pimeloyl-ACP formed by oxidative cleavage of long-chain acyl-ACPs. Some bacteria synthesize biotin from pimeloyl-CoA derived from pimelate. Biotin is covalently attached to biotin-dependent carboxylase by biotin protein ligase, also known as holocarboxylase synthase in mammals, to form an active holocarboxylase. After degradation of the biotinylated carboxylase into biocytin, it is further degraded by biotinidase to release free biotin, which is recycled in holocarboxylase synthesis. Biotin is catabolized by beta-oxidation of the valeric acid side chain or oxidation of sulfur in the heterocyclic ring.

Pimeloyl-ACP biosynthesis, BioC-BioH pathway, malonyl-ACP => pimeloyl-ACP (module M00572, partly present):
1. Malonyl-[acyl-carrier protein] => Malonyl-[acp] methyl ester. Reaction R09543. No gene is listed for this step.
2. Malonyl-[acp] methyl ester => 3-Ketoglutaryl-[acp] methyl ester. Malonyl-[acp] methyl ester + Malonyl-[acyl-carrier protein] <=> 3-Ketoglutaryl-[acp] methyl ester + CO2 + Acyl-carrier protein (R10115, EC 2.3.1.179, 2.3.1.41). Catalysed by 3-oxoacyl-[acyl-carrier-protein] synthase I: CYG48_15485; 3-oxoacyl-[acyl-carrier-protein] synthase II: fabF (CYG48_03760), CYG48_06630, CYG48_06635.
3. 3-Ketoglutaryl-[acp] methyl ester => 3-Hydroxyglutaryl-[acp] methyl ester. 3-Ketoglutaryl-[acp] methyl ester + NADPH + H+ <=> 3-Hydroxyglutaryl-[acp] methyl ester + NADP+ (R10116, EC 1.1.1.100). Catalysed by 3-oxoacyl-[acyl-carrier protein] reductase: CYG48_03205, fabG (CYG48_03750), CYG48_11315, CYG48_17280, CYG48_19165, CYG48_19295, CYG48_20575.
4. 3-Hydroxyglutaryl-[acp] methyl ester => Enoylglutaryl-[acp] methyl ester. 3-Hydroxyglutaryl-[acp] methyl ester <=> Enoylglutaryl-[acp] methyl ester + H2O (R10117, EC 4.2.1.59). Catalysed by 3-hydroxyacyl-[acyl-carrier-protein] dehydratase: fabZ (CYG48_06420), CYG48_06625.
5. Enoylglutaryl-[acp] methyl ester => Glutaryl-[acp] methyl ester. Enoylglutaryl-[acp] methyl ester + NADPH + H+ <=> Glutaryl-[acp] methyl ester + NADP+ (R10118, EC 1.3.1.10). Catalysed by enoyl-[acyl-carrier protein] reductase I: CYG48_02125, CYG48_15480.
6. Glutaryl-[acp] methyl ester => 3-Ketopimeloyl-[acp] methyl ester. Glutaryl-[acp] methyl ester + Malonyl-[acyl-carrier protein] <=> 3-Ketopimeloyl-[acp] methyl ester + CO2 + Acyl-carrier protein (R10119, EC 2.3.1.179, 2.3.1.41). Catalysed by 3-oxoacyl-[acyl-carrier-protein] synthase I: CYG48_15485; 3-oxoacyl-[acyl-carrier-protein] synthase II: fabF, CYG48_06630, CYG48_06635.
7. 3-Ketopimeloyl-[acp] methyl ester => 3-Hydroxypimeloyl-[acp] methyl ester. 3-Ketopimeloyl-[acp] methyl ester + NADPH + H+ <=> 3-Hydroxypimeloyl-[acp] methyl ester + NADP+ (R10120, EC 1.1.1.100). Catalysed by 3-oxoacyl-[acyl-carrier protein] reductase: CYG48_03205, fabG, CYG48_11315, CYG48_17280, CYG48_19165, CYG48_19295, CYG48_20575.
8. 3-Hydroxypimeloyl-[acp] methyl ester => Enoylpimeloyl-[acp] methyl ester. 3-Hydroxypimeloyl-[acp] methyl ester <=> Enoylpimeloyl-[acp] methyl ester + H2O (R10121, EC 4.2.1.59). Catalysed by 3-hydroxyacyl-[acyl-carrier-protein] dehydratase: fabZ, CYG48_06625.
9. Enoylpimeloyl-[acp] methyl ester => Pimeloyl-[acyl-carrier protein] methyl ester. Enoylpimeloyl-[acp] methyl ester + NADPH + H+ <=> Pimeloyl-[acyl-carrier protein] methyl ester + NADP+ (R10122, EC 1.3.1.10). Catalysed by enoyl-[acyl-carrier protein] reductase I: CYG48_02125, CYG48_15480.
10. Pimeloyl-[acyl-carrier protein] methyl ester => Pimeloyl-[acyl-carrier protein]. Reaction R09725. No gene is listed for this step.

Further reactions:
  Biotin => Biotinyl-5'-AMP. ATP + Biotin <=> Diphosphate + Biotinyl-5'-AMP (R01074, EC 6.3.4.15). Catalysed by BirA family transcriptional regulator, biotin operon repressor / biotin---[acetyl-CoA-carboxylase] ligase: CYG48_04515.
  Biotinyl-5'-AMP => Holo-[carboxylase]. Biotinyl-5'-AMP + Apo-[carboxylase] <=> AMP + Holo-[carboxylase] (R05145, EC 6.3.4.15). Catalysed by BirA family transcriptional regulator, biotin operon repressor / biotin---[acetyl-CoA-carboxylase] ligase: CYG48_04515.

Compounds on the reference map, across all species:
L-Lysine; Urea; Biotin; 7,8-Diaminononanoate; Pimeloyl-CoA; 8-Amino-7-oxononanoate; Malonyl-[acyl-carrier protein]; Biotinyl-CoA; Dethiobiotin; Pimelate; Biocytin; Biotinyl-5'-AMP; Holo-[carboxylase]; Malonyl-[acp] methyl ester; Pimeloyl-[acyl-carrier protein]; Pimeloyl-[acyl-carrier protein] methyl ester; 3-Ketoglutaryl-[acp] methyl ester; 3-Hydroxyglutaryl-[acp] methyl ester; Enoylglutaryl-[acp] methyl ester; Glutaryl-[acp] methyl ester; 3-Ketopimeloyl-[acp] methyl ester; 3-Hydroxypimeloyl-[acp] methyl ester; Enoylpimeloyl-[acp] methyl ester; Bisnorbiotin; Tetranorbiotin; Biotin sulfoxide; Biotin sulfone; Long-chain acyl-[acyl-carrier protein]; 8-Amino-7-(carboxyamino)nonanoate

Related pathways:
  Fatty acid biosynthesis; Lysine degradation
